A KEGG organism pathway
Organism: Candidatus Nitrosopelagicus brevis (Prokaryotes > Archaea > Nitrososphaerota > Nitrosopelagicus)
Genes are placed on KEGG's reference pathway by orthology. The organism may not use every step.

Reaction sequence 1 (genes listed for only part of it):
Step 1: Propanoyl-CoA => (S)-Methylmalonyl-CoA. Reaction R01859. No gene is listed for this step.
Step 2: (S)-Methylmalonyl-CoA <=> (R)-Methylmalonyl-CoA. (R)-Methylmalonyl-CoA <=> (S)-Methylmalonyl-CoA (R02765, EC 5.1.99.1). Catalysed by methylmalonyl-CoA/ethylmalonyl-CoA epimerase: mce (T478_0629), T478_0162.
Step 3: (R)-Methylmalonyl-CoA <=> Succinyl-CoA (R00833, EC 5.4.99.2). Catalysed by methylmalonyl-CoA mutase, N-terminal domain: T478_0628; methylmalonyl-CoA mutase, C-terminal domain: T478_0626.

Further reactions:
  Propanoyl-CoA <=> Propionyladenylate. Propionyladenylate + CoA <=> AMP + Propanoyl-CoA (R00926, EC 6.2.1.1). Catalysed by acetyl-CoA synthetase: acs (T478_0830).
  Propionyladenylate <=> Propanoate. ATP + Propanoate <=> Diphosphate + Propionyladenylate (R01354, EC 6.2.1.1). Catalysed by acetyl-CoA synthetase: acs.
  Succinate <=> Succinyl-CoA. ATP + Succinate + CoA <=> ADP + Orthophosphate + Succinyl-CoA (R00405, EC 6.2.1.5). Catalysed by succinyl-CoA synthetase alpha subunit: T478_0927; succinyl-CoA synthetase beta subunit: sucC (T478_0926).

The pathway described above: Propanoate metabolism - Candidatus Nitrosopelagicus brevis
KEGG pathway nbv00640
Class: Metabolism > Carbohydrate metabolism
